Clusters of the STRING functional association network
Organism: Diploscapter pachys

Cul4-RING E3 ubiquitin ligase complex, and WD repeat-containing protein DCAF7-like: WR25_08848 (WD_REPEATS_REGION domain-containing protein); WR25_26421 (Uncharacterized protein); WR25_22014 (Uncharacterized protein); WR25_05356 (WD_REPEATS_REGION domain-containing protein); WR25_03498 (CPSF_A domain-containing protein); WR25_00486 (Protein kinase domain-containing protein); WR25_24733 (CULLIN_2 domain-containing protein); WR25_21524 (WD_REPEATS_REGION domain-containing protein); WR25_17500 (Uncharacterized protein); WR25_16886 (Uncharacterized protein); WR25_00728 (Uncharacterized protein); WR25_05661 (WD_REPEATS_REGION domain-containing protein); WR25_05321 (LisH domain-containing protein)
Cul4-RING E3 ubiquitin ligase complex, and 4-aminobutyrate aminotransferase, eukaryotic: WR25_08848 (WD_REPEATS_REGION domain-containing protein); WR25_26421 (Uncharacterized protein); WR25_03498 (CPSF_A domain-containing protein); WR25_24733 (CULLIN_2 domain-containing protein); WR25_21524 (WD_REPEATS_REGION domain-containing protein); WR25_05661 (WD_REPEATS_REGION domain-containing protein); WR25_05321 (LisH domain-containing protein)
LAR-interacting protein, Liprin, and Transmembrane receptor protein phosphatase activity: WR25_23317 (Uncharacterized protein); WR25_07782 (Uncharacterized protein); WR25_01145 (Uncharacterized protein); WR25_01146 (Uncharacterized protein); WR25_01148 (Uncharacterized protein); WR25_03202 (Uncharacterized protein)
Mixed, incl. Protein arginine N-methyltransferase, and SMN complex: WR25_12691 (Uncharacterized protein); WR25_12689 (VWFA domain-containing protein); WR25_15499 (Uncharacterized protein); WR25_03448 (Uncharacterized protein); WR25_02284 (Uncharacterized protein); WR25_02285 (Uncharacterized protein); WR25_21747 (Uncharacterized protein); WR25_07695 (Uncharacterized protein); WR25_00261 (Uncharacterized protein); WR25_25016 (Serine/threonine-protein kinase RIO1); WR25_04250 (Tudor domain-containing protein); WR25_02093 (Uncharacterized protein); WR25_26058 (Uncharacterized protein); WR25_26059 (Uncharacterized protein); WR25_17273 (NodB homology domain-containing protein); WR25_24089 (Uncharacterized protein); WR25_11705 (Uncharacterized protein); WR25_11704 (Uncharacterized protein); WR25_21206 (Uncharacterized protein); WR25_06579 (Uncharacterized protein); WR25_22316 (Uncharacterized protein); WR25_15997 (Uncharacterized protein); WR25_19823 (Uncharacterized protein); WR25_06118 (Protein arginine N-methyltransferase); WR25_25204 (Uncharacterized protein); WR25_16785 (VWFA domain-containing protein); WR25_05571 (J domain-containing protein); WR25_25568 (Methyltranfer_dom domain-containing protein)
Mixed, incl. SMN complex, and Regulation of ribosomal subunit export from nucleus: WR25_12691 (Uncharacterized protein); WR25_12689 (VWFA domain-containing protein); WR25_15499 (Uncharacterized protein); WR25_03448 (Uncharacterized protein); WR25_21747 (Uncharacterized protein); WR25_07695 (Uncharacterized protein); WR25_00261 (Uncharacterized protein); WR25_04250 (Tudor domain-containing protein); WR25_26059 (Uncharacterized protein); WR25_17273 (NodB homology domain-containing protein); WR25_24089 (Uncharacterized protein); WR25_11704 (Uncharacterized protein); WR25_21206 (Uncharacterized protein); WR25_06579 (Uncharacterized protein); WR25_22316 (Uncharacterized protein); WR25_15997 (Uncharacterized protein); WR25_19823 (Uncharacterized protein); WR25_25204 (Uncharacterized protein); WR25_16785 (VWFA domain-containing protein); WR25_25568 (Methyltranfer_dom domain-containing protein)
Mixed, incl. SMN complex, and Neurochondrin: WR25_15499 (Uncharacterized protein); WR25_03448 (Uncharacterized protein); WR25_21747 (Uncharacterized protein); WR25_07695 (Uncharacterized protein); WR25_00261 (Uncharacterized protein); WR25_04250 (Tudor domain-containing protein); WR25_26059 (Uncharacterized protein); WR25_17273 (NodB homology domain-containing protein); WR25_24089 (Uncharacterized protein); WR25_11704 (Uncharacterized protein); WR25_21206 (Uncharacterized protein); WR25_06579 (Uncharacterized protein); WR25_22316 (Uncharacterized protein); WR25_19823 (Uncharacterized protein); WR25_25204 (Uncharacterized protein)
Mixed, incl. SMN complex, and RNA cap guanine-N2 methyltransferase: WR25_21747 (Uncharacterized protein); WR25_00261 (Uncharacterized protein); WR25_04250 (Tudor domain-containing protein); WR25_17273 (NodB homology domain-containing protein); WR25_24089 (Uncharacterized protein); WR25_21206 (Uncharacterized protein); WR25_06579 (Uncharacterized protein); WR25_22316 (Uncharacterized protein); WR25_19823 (Uncharacterized protein); WR25_25204 (Uncharacterized protein)
SMN complex, and mRNA export from nucleus: WR25_04250 (Tudor domain-containing protein); WR25_24089 (Uncharacterized protein); WR25_21206 (Uncharacterized protein); WR25_06579 (Uncharacterized protein); WR25_22316 (Uncharacterized protein)
Regulation of ribosomal subunit export from nucleus: WR25_12691 (Uncharacterized protein); WR25_12689 (VWFA domain-containing protein); WR25_15997 (Uncharacterized protein); WR25_16785 (VWFA domain-containing protein); WR25_25568 (Methyltranfer_dom domain-containing protein)
Histone H4-R3 methylation, and ICln: WR25_02284 (Uncharacterized protein); WR25_02285 (Uncharacterized protein); WR25_25016 (Serine/threonine-protein kinase RIO1); WR25_11705 (Uncharacterized protein); WR25_05571 (J domain-containing protein)
FAM192A/Fyv6, N-terminal, and TAR DNA-binding protein 43, N-terminal: WR25_19072 (Nefa_Nip30_N domain-containing protein); WR25_21272 (Nefa_Nip30_N domain-containing protein); WR25_11756 (Homeobox domain-containing protein); WR25_01235 (Homeobox domain-containing protein); WR25_03755 (Uncharacterized protein)
Mixed, incl. CLU domain containing protein, and Translation initiation factor 2A: WR25_04063 (Uncharacterized protein); WR25_04062 (Clu domain-containing protein); WR25_13727 (Uncharacterized protein); WR25_09168 (eIF2A domain-containing protein); WR25_07145 (eIF2A domain-containing protein); WR25_23757 (RRM domain-containing protein); WR25_02277 (HTH La-type RNA-binding domain-containing protein); WR25_02278 (Uncharacterized protein); WR25_16980 (CCHC-type domain-containing protein); WR25_07755 (eIF2A domain-containing protein); WR25_13286 (Uncharacterized protein); WR25_07057 (RRM domain-containing protein); WR25_26815 (Uncharacterized protein); WR25_15642 (Uncharacterized protein); WR25_07717 (Uncharacterized protein); WR25_21995 (Uncharacterized protein); WR25_06125 (HTH La-type RNA-binding domain-containing protein); WR25_10132 (Uncharacterized protein); WR25_02893 (Uncharacterized protein); WR25_14576 (CCHC-type domain-containing protein); WR25_22097 (Clu domain-containing protein); WR25_24813 (BAT2_N domain-containing protein); WR25_25705 (Uncharacterized protein); WR25_23173 (NTF2 domain-containing protein); WR25_15626 (KH domain-containing protein); WR25_22127 (Uncharacterized protein); WR25_15625 (Uncharacterized protein); WR25_06107 (Uncharacterized protein)
Mixed, incl. Translation initiation factor 2A, and Zinc finger, CCHC-type superfamily: WR25_13727 (Uncharacterized protein); WR25_09168 (eIF2A domain-containing protein); WR25_07145 (eIF2A domain-containing protein); WR25_23757 (RRM domain-containing protein); WR25_02277 (HTH La-type RNA-binding domain-containing protein); WR25_02278 (Uncharacterized protein); WR25_16980 (CCHC-type domain-containing protein); WR25_07755 (eIF2A domain-containing protein); WR25_13286 (Uncharacterized protein); WR25_07057 (RRM domain-containing protein); WR25_26815 (Uncharacterized protein); WR25_15642 (Uncharacterized protein); WR25_21995 (Uncharacterized protein); WR25_06125 (HTH La-type RNA-binding domain-containing protein); WR25_10132 (Uncharacterized protein); WR25_02893 (Uncharacterized protein); WR25_14576 (CCHC-type domain-containing protein); WR25_25705 (Uncharacterized protein); WR25_22127 (Uncharacterized protein); WR25_06107 (Uncharacterized protein)
Mixed, incl. Zinc finger, CCHC-type superfamily, and Translation initiation factor 2A: WR25_13727 (Uncharacterized protein); WR25_09168 (eIF2A domain-containing protein); WR25_02278 (Uncharacterized protein); WR25_16980 (CCHC-type domain-containing protein); WR25_07755 (eIF2A domain-containing protein); WR25_13286 (Uncharacterized protein); WR25_26815 (Uncharacterized protein); WR25_15642 (Uncharacterized protein); WR25_21995 (Uncharacterized protein); WR25_06125 (HTH La-type RNA-binding domain-containing protein); WR25_02893 (Uncharacterized protein); WR25_14576 (CCHC-type domain-containing protein); WR25_22127 (Uncharacterized protein); WR25_06107 (Uncharacterized protein)
Zinc finger CCHC domain-containing protein 9, and Translation initiation factor 2A: WR25_09168 (eIF2A domain-containing protein); WR25_02278 (Uncharacterized protein); WR25_16980 (CCHC-type domain-containing protein); WR25_07755 (eIF2A domain-containing protein); WR25_06125 (HTH La-type RNA-binding domain-containing protein); WR25_14576 (CCHC-type domain-containing protein)
Positive regulation of cytoplasmic translation, and Domain present in proteins, which are involved in regulation of nuclear pre-mRNA: WR25_13727 (Uncharacterized protein); WR25_13286 (Uncharacterized protein); WR25_15642 (Uncharacterized protein); WR25_21995 (Uncharacterized protein); WR25_22127 (Uncharacterized protein); WR25_06107 (Uncharacterized protein)
Mixed, incl. CLU domain containing protein, and Regulation of stress granule assembly: WR25_04063 (Uncharacterized protein); WR25_04062 (Clu domain-containing protein); WR25_07717 (Uncharacterized protein); WR25_24813 (BAT2_N domain-containing protein); WR25_23173 (NTF2 domain-containing protein); WR25_15625 (Uncharacterized protein)
Mixed, incl. interleukin-17 receptor activity, and Interleukin-17: WR25_23613 (Uncharacterized protein); WR25_04824 (Uncharacterized protein); WR25_23831 (Uncharacterized protein); WR25_13536 (Uncharacterized protein); WR25_05138 (Uncharacterized protein); WR25_02404 (Uncharacterized protein); WR25_03241 (Uncharacterized protein); WR25_10933 (Protein kinase domain-containing protein); WR25_10931 (Uncharacterized protein); WR25_18256 (Uncharacterized protein); WR25_15323 (Uncharacterized protein); WR25_09392 (Uncharacterized protein); WR25_26488 (Uncharacterized protein); WR25_11426 (Uncharacterized protein); WR25_01991 (Uncharacterized protein); WR25_03333 (Uncharacterized protein); WR25_16147 (Uncharacterized protein); WR25_21143 (Uncharacterized protein); WR25_06335 (SEFIR domain-containing protein); WR25_11375 (SEFIR domain-containing protein); WR25_14218 (Kringle domain-containing protein); WR25_03941 (Uncharacterized protein); WR25_05326 (SEFIR domain-containing protein)
interleukin-17 receptor activity, and Interleukin-17: WR25_23613 (Uncharacterized protein); WR25_04824 (Uncharacterized protein); WR25_23831 (Uncharacterized protein); WR25_02404 (Uncharacterized protein); WR25_03241 (Uncharacterized protein); WR25_10933 (Protein kinase domain-containing protein); WR25_10931 (Uncharacterized protein); WR25_01991 (Uncharacterized protein); WR25_03333 (Uncharacterized protein); WR25_06335 (SEFIR domain-containing protein); WR25_11375 (SEFIR domain-containing protein); WR25_14218 (Kringle domain-containing protein); WR25_03941 (Uncharacterized protein); WR25_05326 (SEFIR domain-containing protein)
SEFIR domain, and Interleukin-17: WR25_04824 (Uncharacterized protein); WR25_02404 (Uncharacterized protein); WR25_01991 (Uncharacterized protein); WR25_06335 (SEFIR domain-containing protein); WR25_11375 (SEFIR domain-containing protein); WR25_05326 (SEFIR domain-containing protein)
interleukin-17 receptor activity, and Kringle, conserved site: WR25_23831 (Uncharacterized protein); WR25_10933 (Protein kinase domain-containing protein); WR25_03333 (Uncharacterized protein); WR25_14218 (Kringle domain-containing protein); WR25_03941 (Uncharacterized protein)
PTPRJ, transmembrane domain, and Meiotic chromosome movement towards spindle pole: WR25_13536 (Uncharacterized protein); WR25_15323 (Uncharacterized protein); WR25_09392 (Uncharacterized protein); WR25_16147 (Uncharacterized protein); WR25_21143 (Uncharacterized protein)
SNAP receptor activity, and COPII-mediated vesicle transport: WR25_20698 (Uncharacterized protein); WR25_03456 (Uncharacterized protein); WR25_04415 (V-SNARE coiled-coil homology domain-containing protein); WR25_10034 (Uncharacterized protein); WR25_11878 (Uncharacterized protein); WR25_10827 (Uncharacterized protein); WR25_21386 (FLYWCH-type domain-containing protein); WR25_15433 (Uncharacterized protein); WR25_25319 (Glucose-6-phosphate isomerase); WR25_26437 (Uncharacterized protein); WR25_15931 (Uncharacterized protein); WR25_23786 (Uncharacterized protein); WR25_15930 (C2H2-type domain-containing protein); WR25_20839 (Uso1_p115_head domain-containing protein); WR25_03234 (t-SNARE coiled-coil homology domain-containing protein); WR25_03271 (t-SNARE coiled-coil homology domain-containing protein); WR25_20483 (Uncharacterized protein); WR25_12277 (V-SNARE coiled-coil homology domain-containing protein); WR25_22533 (Uncharacterized protein); WR25_24638 (t-SNARE coiled-coil homology domain-containing protein); WR25_12951 (t-SNARE coiled-coil homology domain-containing protein); WR25_26959 (Uncharacterized protein); WR25_16801 (Uncharacterized protein); WR25_10908 (t-SNARE coiled-coil homology domain-containing protein); WR25_18645 (Uncharacterized protein); WR25_14313 (Uncharacterized protein); WR25_26655 (Uncharacterized protein); WR25_13360 (Syntaxin-18_N domain-containing protein); WR25_24486 (Uncharacterized protein); WR25_16952 (Uncharacterized protein); WR25_21352 (Uncharacterized protein); WR25_13651 (Uncharacterized protein); WR25_08415 (t-SNARE coiled-coil homology domain-containing protein); WR25_16529 (Uncharacterized protein); WR25_20107 (FLYWCH-type domain-containing protein); WR25_04819 (V-SNARE coiled-coil homology domain-containing protein); WR25_18151 (Uncharacterized protein); WR25_06626 (Uncharacterized protein); WR25_00691 (Uncharacterized protein); WR25_22997 (Uncharacterized protein); WR25_21521 (t-SNARE coiled-coil homology domain-containing protein); WR25_10014 (t-SNARE coiled-coil homology domain-containing protein); WR25_19775 (t-SNARE coiled-coil homology domain-containing protein); WR25_21780 (Uncharacterized protein); WR25_22251 (Uncharacterized protein); WR25_08262 (t-SNARE coiled-coil homology domain-containing protein); WR25_12695 (Uncharacterized protein); WR25_09429 (Uncharacterized protein); WR25_15421 (Uncharacterized protein); WR25_06017 (Uncharacterized protein); WR25_13146 (Syntaxin-18_N domain-containing protein); WR25_05589 (t-SNARE coiled-coil homology domain-containing protein); WR25_24811 (Uncharacterized protein); WR25_25144 (Uncharacterized protein)
SNAP receptor activity, and COPII-mediated vesicle transport: WR25_20698 (Uncharacterized protein); WR25_03456 (Uncharacterized protein); WR25_04415 (V-SNARE coiled-coil homology domain-containing protein); WR25_10827 (Uncharacterized protein); WR25_21386 (FLYWCH-type domain-containing protein); WR25_15433 (Uncharacterized protein); WR25_25319 (Glucose-6-phosphate isomerase); WR25_26437 (Uncharacterized protein); WR25_15931 (Uncharacterized protein); WR25_23786 (Uncharacterized protein); WR25_15930 (C2H2-type domain-containing protein); WR25_20839 (Uso1_p115_head domain-containing protein); WR25_03234 (t-SNARE coiled-coil homology domain-containing protein); WR25_03271 (t-SNARE coiled-coil homology domain-containing protein); WR25_20483 (Uncharacterized protein); WR25_12277 (V-SNARE coiled-coil homology domain-containing protein); WR25_22533 (Uncharacterized protein); WR25_24638 (t-SNARE coiled-coil homology domain-containing protein); WR25_12951 (t-SNARE coiled-coil homology domain-containing protein); WR25_26959 (Uncharacterized protein); WR25_16801 (Uncharacterized protein); WR25_10908 (t-SNARE coiled-coil homology domain-containing protein); WR25_18645 (Uncharacterized protein); WR25_14313 (Uncharacterized protein); WR25_24486 (Uncharacterized protein); WR25_16952 (Uncharacterized protein); WR25_21352 (Uncharacterized protein); WR25_13651 (Uncharacterized protein); WR25_08415 (t-SNARE coiled-coil homology domain-containing protein); WR25_16529 (Uncharacterized protein); WR25_20107 (FLYWCH-type domain-containing protein); WR25_04819 (V-SNARE coiled-coil homology domain-containing protein); WR25_18151 (Uncharacterized protein); WR25_06626 (Uncharacterized protein); WR25_00691 (Uncharacterized protein); WR25_22997 (Uncharacterized protein); WR25_21521 (t-SNARE coiled-coil homology domain-containing protein); WR25_10014 (t-SNARE coiled-coil homology domain-containing protein); WR25_19775 (t-SNARE coiled-coil homology domain-containing protein); WR25_21780 (Uncharacterized protein); WR25_22251 (Uncharacterized protein); WR25_08262 (t-SNARE coiled-coil homology domain-containing protein); WR25_12695 (Uncharacterized protein); WR25_09429 (Uncharacterized protein); WR25_06017 (Uncharacterized protein); WR25_05589 (t-SNARE coiled-coil homology domain-containing protein)
COPII-mediated vesicle transport: WR25_20698 (Uncharacterized protein); WR25_03456 (Uncharacterized protein); WR25_10827 (Uncharacterized protein); WR25_15433 (Uncharacterized protein); WR25_25319 (Glucose-6-phosphate isomerase); WR25_26437 (Uncharacterized protein); WR25_23786 (Uncharacterized protein); WR25_20839 (Uso1_p115_head domain-containing protein); WR25_03234 (t-SNARE coiled-coil homology domain-containing protein); WR25_20483 (Uncharacterized protein); WR25_22533 (Uncharacterized protein); WR25_24638 (t-SNARE coiled-coil homology domain-containing protein); WR25_26959 (Uncharacterized protein); WR25_18645 (Uncharacterized protein); WR25_14313 (Uncharacterized protein); WR25_16952 (Uncharacterized protein); WR25_21352 (Uncharacterized protein); WR25_13651 (Uncharacterized protein); WR25_16529 (Uncharacterized protein); WR25_18151 (Uncharacterized protein); WR25_06626 (Uncharacterized protein); WR25_21521 (t-SNARE coiled-coil homology domain-containing protein); WR25_21780 (Uncharacterized protein); WR25_06017 (Uncharacterized protein)
COPII-mediated vesicle transport: WR25_20698 (Uncharacterized protein); WR25_03456 (Uncharacterized protein); WR25_25319 (Glucose-6-phosphate isomerase); WR25_23786 (Uncharacterized protein); WR25_20839 (Uso1_p115_head domain-containing protein); WR25_03234 (t-SNARE coiled-coil homology domain-containing protein); WR25_20483 (Uncharacterized protein); WR25_22533 (Uncharacterized protein); WR25_24638 (t-SNARE coiled-coil homology domain-containing protein); WR25_26959 (Uncharacterized protein); WR25_18645 (Uncharacterized protein); WR25_14313 (Uncharacterized protein); WR25_16952 (Uncharacterized protein); WR25_21352 (Uncharacterized protein); WR25_06626 (Uncharacterized protein); WR25_21521 (t-SNARE coiled-coil homology domain-containing protein); WR25_21780 (Uncharacterized protein); WR25_06017 (Uncharacterized protein)
SNAP receptor activity, and Vesicle tethering protein Uso1/P115-like , head domain: WR25_20698 (Uncharacterized protein); WR25_25319 (Glucose-6-phosphate isomerase); WR25_20839 (Uso1_p115_head domain-containing protein); WR25_03234 (t-SNARE coiled-coil homology domain-containing protein); WR25_20483 (Uncharacterized protein); WR25_22533 (Uncharacterized protein); WR25_24638 (t-SNARE coiled-coil homology domain-containing protein); WR25_26959 (Uncharacterized protein); WR25_18645 (Uncharacterized protein); WR25_14313 (Uncharacterized protein); WR25_16952 (Uncharacterized protein); WR25_21521 (t-SNARE coiled-coil homology domain-containing protein); WR25_06017 (Uncharacterized protein)
Vesicle fusion with Golgi apparatus, and GOSR2/Membrin/Bos1: WR25_03234 (t-SNARE coiled-coil homology domain-containing protein); WR25_20483 (Uncharacterized protein); WR25_24638 (t-SNARE coiled-coil homology domain-containing protein); WR25_26959 (Uncharacterized protein); WR25_14313 (Uncharacterized protein)
Mixed, incl. Phosphoglucose isomerase, C-terminal, and Golgi SNAP receptor complex, subunit 1: WR25_20698 (Uncharacterized protein); WR25_25319 (Glucose-6-phosphate isomerase); WR25_18645 (Uncharacterized protein); WR25_16952 (Uncharacterized protein); WR25_21521 (t-SNARE coiled-coil homology domain-containing protein)
SNAP receptor activity, and SNARE complex disassembly: WR25_04415 (V-SNARE coiled-coil homology domain-containing protein); WR25_21386 (FLYWCH-type domain-containing protein); WR25_15931 (Uncharacterized protein); WR25_15930 (C2H2-type domain-containing protein); WR25_03271 (t-SNARE coiled-coil homology domain-containing protein); WR25_12277 (V-SNARE coiled-coil homology domain-containing protein); WR25_12951 (t-SNARE coiled-coil homology domain-containing protein); WR25_16801 (Uncharacterized protein); WR25_10908 (t-SNARE coiled-coil homology domain-containing protein); WR25_24486 (Uncharacterized protein); WR25_08415 (t-SNARE coiled-coil homology domain-containing protein); WR25_20107 (FLYWCH-type domain-containing protein); WR25_04819 (V-SNARE coiled-coil homology domain-containing protein); WR25_00691 (Uncharacterized protein); WR25_22997 (Uncharacterized protein); WR25_10014 (t-SNARE coiled-coil homology domain-containing protein); WR25_19775 (t-SNARE coiled-coil homology domain-containing protein); WR25_22251 (Uncharacterized protein); WR25_08262 (t-SNARE coiled-coil homology domain-containing protein); WR25_12695 (Uncharacterized protein); WR25_09429 (Uncharacterized protein); WR25_05589 (t-SNARE coiled-coil homology domain-containing protein)
SNARE, and Synaptobrevin-like: WR25_04415 (V-SNARE coiled-coil homology domain-containing protein); WR25_15931 (Uncharacterized protein); WR25_15930 (C2H2-type domain-containing protein); WR25_03271 (t-SNARE coiled-coil homology domain-containing protein); WR25_12277 (V-SNARE coiled-coil homology domain-containing protein); WR25_12951 (t-SNARE coiled-coil homology domain-containing protein); WR25_10908 (t-SNARE coiled-coil homology domain-containing protein); WR25_08415 (t-SNARE coiled-coil homology domain-containing protein); WR25_04819 (V-SNARE coiled-coil homology domain-containing protein); WR25_22997 (Uncharacterized protein); WR25_10014 (t-SNARE coiled-coil homology domain-containing protein); WR25_19775 (t-SNARE coiled-coil homology domain-containing protein); WR25_08262 (t-SNARE coiled-coil homology domain-containing protein); WR25_12695 (Uncharacterized protein); WR25_09429 (Uncharacterized protein); WR25_05589 (t-SNARE coiled-coil homology domain-containing protein)
SNARE, and Soluble NSF attachment protein activity: WR25_15931 (Uncharacterized protein); WR25_15930 (C2H2-type domain-containing protein); WR25_03271 (t-SNARE coiled-coil homology domain-containing protein); WR25_12951 (t-SNARE coiled-coil homology domain-containing protein); WR25_10908 (t-SNARE coiled-coil homology domain-containing protein); WR25_08415 (t-SNARE coiled-coil homology domain-containing protein); WR25_04819 (V-SNARE coiled-coil homology domain-containing protein); WR25_22997 (Uncharacterized protein); WR25_10014 (t-SNARE coiled-coil homology domain-containing protein); WR25_19775 (t-SNARE coiled-coil homology domain-containing protein); WR25_09429 (Uncharacterized protein)
SNARE, and Longin domain: WR25_15930 (C2H2-type domain-containing protein); WR25_10908 (t-SNARE coiled-coil homology domain-containing protein); WR25_08415 (t-SNARE coiled-coil homology domain-containing protein); WR25_22997 (Uncharacterized protein); WR25_19775 (t-SNARE coiled-coil homology domain-containing protein); WR25_09429 (Uncharacterized protein)
SNARE, and NSF attachment protein: WR25_15931 (Uncharacterized protein); WR25_03271 (t-SNARE coiled-coil homology domain-containing protein); WR25_12951 (t-SNARE coiled-coil homology domain-containing protein); WR25_04819 (V-SNARE coiled-coil homology domain-containing protein); WR25_10014 (t-SNARE coiled-coil homology domain-containing protein)
Synaptobrevin-like, and Synaptic vesicle fusion to presynaptic active zone membrane: WR25_04415 (V-SNARE coiled-coil homology domain-containing protein); WR25_12277 (V-SNARE coiled-coil homology domain-containing protein); WR25_08262 (t-SNARE coiled-coil homology domain-containing protein); WR25_12695 (Uncharacterized protein); WR25_05589 (t-SNARE coiled-coil homology domain-containing protein)
